Cobalamin transport and metabolism - Prodigiosinella aquatilis
KEGG pathway prod04980
Organism: Prodigiosinella aquatilis (Prokaryotes > Bacteria > Enterobacteria > Prodigiosinella)
Derived from the reference map by orthology, which does not show that the pathway is active here.
Class: Organismal Systems > Digestive system

## Genes
- metH (PCO85_20590): methionine synthase [K00548; EC 2.1.1.13]
